A KEGG organism pathway
Organism: Nanohaloarchaea archaeon SG9 (Prokaryotes > Archaea > Methanobacteriota > unclassified Nanohaloarchaea)
Derived from the reference map by orthology, which does not show that the pathway is active here.

Genes
* AQV86_05495: hypothetical protein [K03045; EC 2.7.7.6]
* AQV86_05500: DNA-directed RNA polymerase subunit B' [K13798; EC 2.7.7.6]
* AQV86_05505: hypothetical protein [K03041; EC 2.7.7.6]
* AQV86_05510: hypothetical protein [K03042; EC 2.7.7.6]
* AQV86_00195: hypothetical protein [K03047; EC 2.7.7.6]
* AQV86_05320: hypothetical protein [K03049; EC 2.7.7.6]
* AQV86_04145: hypothetical protein [K03051; EC 2.7.7.6]
* AQV86_05490: DNA-directed RNA polymerase subunit H [K03053; EC 2.7.7.6]
* rpoK (AQV86_02350): DNA-directed RNA polymerase subunit K [K03055; EC 2.7.7.6]
* AQV86_05960: DNA-directed RNA polymerase subunit N [K03058; EC 2.7.7.6]

Name of this pathway: RNA polymerase - Nanohaloarchaea archaeon SG9
KEGG pathway nac03020
Class: Genetic Information Processing > Transcription
